Carbohydrate-active enzymes of one genome, by CAZy family (locus or protein name [GenBank protein]).
Glycoside Hydrolases (GH) in 38 proteins; GlycosylTransferases (GT) in 21 proteins; Polysaccharide Lyases (PL) in 1 proteins; Carbohydrate Esterases (CE) in 5 proteins; Carbohydrate-Binding Modules (CBM) in 3 proteins

GH1
  TIA1EST1_05645 [AID35904.1]
GH2
  TIA1EST1_05075 [AID35809.1]
  TIA1EST1_11505 [AID36795.1]
  TIA1EST1_08395 [AID37158.1]
GH3
  TIA1EST1_10620 [AID37225.1]
  TIA1EST1_08080 [AID36264.1]
GH4
  TIA1EST1_00295 [AID35070.1]
GH5
  TIA1EST1_10305 [AID36606.1]
  TIA1EST1_07285 [AID36141.1]
  TIA1EST1_03240 [AID35526.1]
GH13
  TIA1EST1_04420 [AID35699.1]
  TIA1EST1_03010 [AID36922.1]
  TIA1EST1_05485 [AID35876.1]
  TIA1EST1_05490 [AID35877.1]
  TIA1EST1_07985 (fragment) [AID37129.1]
  TIA1EST1_07980 (fragment) [AID37128.1]
GH18
  TIA1EST1_07325 [AID37111.1]
  TIA1EST1_04865 [AID35769.1]
GH20
  TIA1EST1_00320 [AID35075.1]
  TIA1EST1_07290 [AID37105.1]
GH25
  TIA1EST1_08175 [AID37138.1]
GH29
  TIA1EST1_03075 [AID36926.1]
GH31
  TIA1EST1_11500 [AID37259.1]
GH33
  TIA1EST1_03445 [AID35562.1]
  TIA1EST1_07805 [AID37120.1]
  TIA1EST1_03440 (fragment) [AID35561.1]
GH35
  TIA1EST1_08955 (fragment) [AID37174.1]
GH38
  TIA1EST1_00300 [AID35071.1]
  TIA1EST1_07280 [AID36140.1]
GH51
  TIA1EST1_11385 (fragment) [AID37255.1]
GH65
  TIA1EST1_05460 [AID35871.1]
GH77
  TIA1EST1_08300 [AID36284.1]
GH112
  TIA1EST1_00415 (fragment) [AID36816.1]
GH123
  TIA1EST1_09650 [AID37196.1]
GH125
  TIA1EST1_00315 [AID35074.1]
GH184
  TIA1EST1_03170 [AID35513.1]
GT2
  TIA1EST1_08380 [AID36296.1]
  TIA1EST1_06040 [AID35967.1]
  TIA1EST1_08355 [AID36292.1]
GT4
  TIA1EST1_00745 [AID36824.1]
  TIA1EST1_08835 [AID36372.1]
  TIA1EST1_03215 [AID35521.1]
  TIA1EST1_00755 [AID35151.1]
  TIA1EST1_08970 [AID36395.1]
  TIA1EST1_00655 [AID35133.1]
  TIA1EST1_00800 [AID35158.1]
  TIA1EST1_03385 [AID35551.1]
GT20
  TIA1EST1_04725 [AID35748.1]
GT28
  TIA1EST1_03830 [AID35621.1]
GT35
  TIA1EST1_00400 [AID35091.1]
GT39
  TIA1EST1_02625 [AID35427.1]
GT51
  TIA1EST1_00635 [AID35129.1]
  TIA1EST1_10545 [AID36646.1]
GT87
  TIA1EST1_03425 [AID35558.1]
GT119
  TIA1EST1_03825 [AID35620.1]
  TIA1EST1_00940 [AID35181.1]
GTnc
  TIA1EST1_00665 [AID35134.1]
PL8
  TIA1EST1_01875 [AID35311.1]
CE4
  TIA1EST1_10530 [AID36643.1]
  TIA1EST1_10515 [AID36640.1]
  TIA1EST1_01820 [AID36882.1]
CE7
  TIA1EST1_01300 [AID36856.1]
CE9
  TIA1EST1_02410 [AID35396.1]
CBM48+GH13
  TIA1EST1_05475 [AID35874.1]
  TIA1EST1_05495 [AID35878.1]
CBM50+CBM50
  TIA1EST1_00225 [AID35057.1]

This is Cutibacterium acnes hdn-1.